# Cell wall organisation > cell wall proteins > hydroxyproline-rich glycoprotein activities > arabinogalactan-protein activities > arabinogalactan protein glycosylation > hydroxyproline-O-galactosyltransferase (HPGT)

Organism: Oryza sativa ssp. indica
Source: MapMan bin assignment (PLAZA 5.0)

Genes assigned to this bin (2):
- OsR498G0611713100.01
- OsR498G0815980500.01

Identifier: 21.4.1.1.5.2
Parent bin: Cell wall organisation > cell wall proteins > hydroxyproline-rich glycoprotein activities > arabinogalactan-protein activities > arabinogalactan protein glycosylation
